Organism: Mus musculus (translated from human by orthology)

Regulation collected from pathway and interaction resources:
- Binding partners, no direction known: [this gene product] [DIP, HINT, IntAct; PMID 20462490, 18400753, 18768467, 24157440, 9990143]

Target: Igkv10-94
Identifier: A0A075B5L1